Pentose phosphate pathway in Acidihalobacter yilgarnensis F5

Genome GCF_001753245.1 (Gammaproteobacteria); 6 of 8 orthologous groups present.

- Zwf, Glucose-6-phosphate dehydrogenase (COG0364; EC 1.1.1.49): BI364_RS04530 (WP_070077739.1, 501 aa), BI364_RS09015 (WP_070078458.1, 469 aa), BI364_RS10310 (WP_070078661.1, 463 aa)
  D-glucose 6-phosphate + NADP(+) = 6-phospho-D-glucono-1,5-lactone + NADPH + H(+)
- Gnd, 6-phosphogluconate dehydrogenase (COG0362; EC 1.1.1.44): BI364_RS08000 (WP_070078290.1, 479 aa)
  6-phospho-D-gluconate + NADP(+) = D-ribulose 5-phosphate + CO2 + NADPH
- Rpe, Ribulose-5-phosphate 3-epimerase (COG0036; EC 5.1.3.1): BI364_RS01630 (WP_070077272.1, 230 aa)
  D-ribulose 5-phosphate = D-xylulose 5-phosphate
- RpiA, Ribose 5-phosphate isomerase A (COG0120; EC 5.3.1.6): BI364_RS01725 (WP_070077287.1, 218 aa)
  aldehydo-D-ribose 5-phosphate = D-ribulose 5-phosphate
- TktA, Transketolase (COG0021; EC 2.2.1.1): BI364_RS01455 (WP_070077241.1, 664 aa), BI364_RS08990 (WP_083251281.1, 722 aa)
  D-sedoheptulose 7-phosphate + D-glyceraldehyde 3-phosphate = aldehydo-D-ribose 5-phosphate + D-xylulose 5-phosphate
- TalB, Transaldolase (COG0176; EC 2.2.1.2): BI364_RS09005 (WP_070078456.1, 363 aa), BI364_RS10305 (WP_197496031.1, 317 aa), BI364_RS13315 (WP_070079169.1, 375 aa)
  D-sedoheptulose 7-phosphate + D-glyceraldehyde 3-phosphate = D-erythrose 4-phosphate + beta-D-fructose 6-phosphate
Not found in this genome: Pgl (COG0363), RpiB (COG0698)
